microRNA family: miR-21-5p (seed AGCUUAU)
Species: Monodelphis domestica
Database: TargetScanHuman 8.0
Description: Members: mdo-miR-21-5p UAGCUUAUCAGACUGAUGUUGA
Method: default predictions from seed matches in 3' UTRs; a lower score predicts stronger repression; sites lie in this species' sequence aligned to the human 3' UTR, and genes are matched by the human symbol

Cumulative weighted context++ score -0.4 or lower (21):
ELF2, SLC2A4RG, MATN2, PDCD4, SATB1, PDGFA, SCML1, KBTBD6, PPP1R3D, GRAMD2B, GABRB2, GLIS2, FGF18, SOX5, KDM7A, PELI1, PI15, KBTBD7, SMAD7, IL12A, YOD1

Score from -0.4 to -0.2 (55):
- ABHD10 (abhydrolase domain containing 10, depalmitoylase)
- ARMC10 (armadillo repeat containing 10)
- ASF1A (anti-silencing function 1A histone chaperone)
- BMPR1A (bone morphogenetic protein receptor type 1A)
- C10orf12
- CASKIN1 (CASK interacting protein 1)
- CHD7 (chromodomain helicase DNA binding protein 7)
- COL4A1 (collagen type IV alpha 1 chain)
- CSRNP3 (cysteine and serine rich nuclear protein 3)
- DUSP8
- EDNRB (endothelin receptor type B)
- ERG (ETS transcription factor ERG)
- FBXO11 (F-box protein 11)
- FCHO2 (FCH and mu domain containing endocytic adaptor 2)
- GAB1 (GRB2 associated binding protein 1)
- GATAD2B (GATA zinc finger domain containing 2B)
- GMFB (glia maturation factor beta)
- GTPBP1 (GTP binding protein 1)
- GUF1 (GTP binding elongation factor GUF1)
- HMGN2 (high mobility group nucleosomal binding domain 2)
- JAG1 (jagged canonical Notch ligand 1)
- KCNA1 (potassium voltage-gated channel subfamily A member 1)
- KCNK10 (potassium two pore domain channel subfamily K member 10)
- KLF5 (KLF transcription factor 5)
- LCOR
- LEMD3 (LEM domain containing 3)
- LMBR1 (limb development membrane protein 1)
- MAP3K1 (mitogen-activated protein kinase kinase kinase 1)
- MARCHF5 (membrane associated ring-CH-type finger 5)
- MINDY2 (MINDY lysine 48 deubiquitinase 2)
- MKX (mohawk homeobox)
- MSX1 (msh homeobox 1)
- NFIA (nuclear factor I A)
- NFIB (nuclear factor I B)
- NPAS3 (neuronal PAS domain protein 3)
- PAN3 (poly(A) specific ribonuclease subunit PAN3)
- PCBP1
- PIK3R1 (phosphoinositide-3-kinase regulatory subunit 1)
- PITX2 (paired like homeodomain 2)
- PLAG1 (PLAG1 zinc finger)
- PLEKHA1 (pleckstrin homology domain containing A1)
- RAD21 (RAD21 cohesin complex component)
- RASA2 (RAS p21 protein activator 2)
- RECK (reversion inducing cysteine rich protein with kazal motifs)
- ROR1 (ROR family WNT receptor 1)
- SKI (SKI proto-oncogene)
- SOX7 (SRY-box transcription factor 7)
- SPRY2 (sprouty RTK signaling antagonist 2)
- SRSF3 (serine and arginine rich splicing factor 3)
- STAG2 (STAG2 cohesin complex component)
- TENT5A (terminal nucleotidyltransferase 5A)
- XKR6 (XK related 6)
- ZFP36L2 (ZFP36 like 2 zinc finger CCCH-type)
- ZNF367 (zinc finger protein 367)
- ZSWIM6 (zinc finger SWIM-type containing 6)

Score weaker than -0.2, or not scored (127):
AAK1 ACVR2A ADNP AGO4 AKIRIN1 AP1AR AP3M1 AP5M1 ATF7IP BAHD1 BCL11B BCL2 BMPR2 BTG2 C16orf52 CADM1 CADM2 CMC1 COQ10B CPEB3 CREBRF DAG1 DAZ1 DAZ2 DAZ3
DAZ4 DAZL DCUN1D3 DMXL1 DNAJA2 EGR3 FAM107B FBXL20 FHDC1 FMN1 FOXP1 FOXP2 GATA2 HECTD1 HIPK3 HNRNPU HRK KAT6A KDM2A KLF12 KLF3 KLF6 KLHL15 KRT75 LIFR
LOC100029343 LRP6 LSM11 MAP3K8 MAPK10 MCAM MEF2C MEIS1 MPRIP MRPS25 MSL1 MTMR12 MYT1L NBEA NFAT5 NIPBL NKX6-1 NUDT5 PAG1 PANK3 PCBP2 PCSK6 PPP3CA PRKCE PRP4K
PSPC1 PTGR3 PTPN14 PURA PURB PYGO1 RALGPS2 RASA1 RBMS3 RBPJ RNF111 RYBP SCML2 SESN1 SESN3 SGMS2 SKP2 SLC30A10 SNX29 SOX6 SPCS3 SPRY1 STK40 SUPT3H SUZ12
TAGAP TBX2 TENM4 TET1 TGFB2 TGFBI TGFBR2 THBD THRB TIAM1 TIMP3 TLK2 TMEM260 TNPO1 TNRC6B TRIM33 TRMT5 UBN2 UBR2 UBR3 UNKL USP53 VCL WNT2B WWP1
YAP1 ZBTB47
